Isoprenoid biosynthesis in Candidatus Nanogingivalaceae bacterium

Genome GCA_015257785.3 (Other_Bacteria); 1 of 18 orthologous groups present.

- Idi, Isopentenyldiphosphate isomerase (COG1443; EC 5.3.3.2): HXK95_002315 (QWB91399.1, 185 aa)
  isopentenyl diphosphate = dimethylallyl diphosphate
Not found in this genome: GlpA (COG0578), GpsA (COG0240), DAK1 (COG2376), GldA (COG0371), PksG (COG3425), HMG1 (COG1257), ERG12 (COG1577), ERG8 (COG3890), MVD1 (COG3407), LldD (COG1304), Dxr (COG0743), IspA (COG0142), IspD (COG1211), IspE (COG1947), IspF (COG0245), IspG (COG0821), IspH (COG0761)
